Pathway: Pyrimidine metabolism - Corynebacterium maris
KEGG pathway cmd00240
Organism: Corynebacterium maris (Prokaryotes > Bacteria > Actinomycetota > Corynebacterium)
Genes are placed on KEGG's reference pathway by orthology. The organism may not use every step.
Class: Metabolism > Nucleotide metabolism

## Pyrimidine deoxyribonucleotide biosynthesis, UDP => dTTP (module M00938, complete in this genome)
(1) UDP => dUDP. dUDP + Thioredoxin disulfide + H2O <=> Thioredoxin + UDP (R02018, EC 1.17.4.1). Catalysed by ribonucleoside-diphosphate reductase alpha chain: B841_10720; ribonucleoside-diphosphate reductase beta chain: B841_09570.
(2) dUDP <=> dUTP. ATP + dUDP <=> ADP + dUTP (R02331, EC 2.7.4.6). Catalysed by nucleoside-diphosphate kinase: ndk (B841_10070).
(3) dUTP => dUMP. dUTP + H2O <=> dUMP + Diphosphate (R02100, EC 3.6.1.23). Catalysed by dUTP diphosphatase: dut (B841_07540).
(4) dUMP => dTMP. dUMP + 5,10-Methylenetetrahydrofolate <=> Dihydrofolate + dTMP (R02101, EC 2.1.1.45). Catalysed by thymidylate synthase: thyA (B841_03930). Alternatively: 5,10-Methylenetetrahydrofolate + dUMP + NADPH + H+ <=> Tetrahydrofolate + dTMP + NADP+ (R06613, EC 2.1.1.148). Catalysed by thymidylate synthase (FAD): thyX (B841_07920).
(5) dTMP => dTDP. ATP + dTMP <=> ADP + dTDP (R02094, EC 2.7.4.9). Catalysed by dTMP kinase: B841_03470.
(6) dTDP <=> dTTP. ATP + dTDP <=> ADP + dTTP (R02093, EC 2.7.4.6). Catalysed by nucleoside-diphosphate kinase: ndk.

## Deoxyribonucleotide biosynthesis, ADP/GDP/CDP/UDP => dATP/dGTP/dCTP/dUTP (module M00053, complete in this genome)
(1) ADP => dADP. dADP + Thioredoxin disulfide + H2O <=> Thioredoxin + ADP (R02017, EC 1.17.4.1). Catalysed by ribonucleoside-diphosphate reductase alpha chain: B841_10720; ribonucleoside-diphosphate reductase beta chain: B841_09570.
(2) dADP => dATP. ATP + dADP <=> ADP + dATP (R01137, EC 2.7.4.6). Catalysed by nucleoside-diphosphate kinase: ndk.
(3) New starting compound: GDP => dGDP. dGDP + Thioredoxin disulfide + H2O <=> GDP + Thioredoxin (R02019, EC 1.17.4.1). Catalysed by ribonucleoside-diphosphate reductase alpha chain: B841_10720; ribonucleoside-diphosphate reductase beta chain: B841_09570.
(4) dGDP => dGTP. ATP + dGDP <=> ADP + dGTP (R01857, EC 2.7.4.6). Catalysed by nucleoside-diphosphate kinase: ndk.
(5) New starting compound: CDP => dCDP. dCDP + Thioredoxin disulfide + H2O <=> Thioredoxin + CDP (R02024, EC 1.17.4.1). Catalysed by ribonucleoside-diphosphate reductase alpha chain: B841_10720; ribonucleoside-diphosphate reductase beta chain: B841_09570.
(6) dCDP <=> dCTP. ATP + dCDP <=> ADP + dCTP (R02326, EC 2.7.4.6). Catalysed by nucleoside-diphosphate kinase: ndk.
(7) New starting compound: UDP => dUDP. Reaction R02018 (B841_10720, B841_09570), as in step 1 of module M00938.
(8) dUDP <=> dUTP. Reaction R02331 (ndk), as in step 2 of module M00938.

## De novo pyrimidine biosynthesis, glutamine (+ PRPP) => UMP (module M00051, partly present)
(1) L-Glutamine => Carbamoyl phosphate. 2 ATP + L-Glutamine + HCO3- + H2O <=> 2 ADP + Orthophosphate + L-Glutamate + Carbamoyl phosphate (R00575, EC 6.3.5.5). Catalysed by carbamoyl-phosphate synthase large subunit: carB (B841_07200), B841_09290, B841_09335; carbamoyl-phosphate synthase small subunit: B841_07205.
(2) Carbamoyl phosphate => N-Carbamoyl-L-aspartate. Carbamoyl phosphate + L-Aspartate <=> Orthophosphate + N-Carbamoyl-L-aspartate (R01397, EC 2.1.3.2). Catalysed by aspartate carbamoyltransferase catalytic subunit: pyrB (B841_07215).
(3) N-Carbamoyl-L-aspartate <=> (S)-Dihydroorotate. (S)-Dihydroorotate + H2O <=> N-Carbamoyl-L-aspartate (R01993, EC 3.5.2.3). Catalysed by dihydroorotase: pyrC (B841_07210).
(4) (S)-Dihydroorotate <=> Orotate. (S)-Dihydroorotate + Quinone <=> Orotate + Hydroquinone (R01868, EC 1.3.5.2). Catalysed by dihydroorotate dehydrogenase: B841_06895.
(5) Orotate + 5-Phospho-alpha-D-ribose 1-diphosphate <=> Orotidine 5'-phosphate. Orotidine 5'-phosphate + Diphosphate <=> Orotate + 5-Phospho-alpha-D-ribose 1-diphosphate (R01870, EC 2.4.2.10). Catalysed by orotate phosphoribosyltransferase: pyrE (B841_11615).
(6) Orotidine 5'-phosphate => UMP. Orotidine 5'-phosphate <=> UMP + CO2 (R00965, EC 4.1.1.23). Catalysed by orotidine-5'-phosphate decarboxylase: pyrF (B841_07195).

## Pyrimidine ribonucleotide biosynthesis, UMP => UDP/UTP,CDP/CTP (module M00052, partly present)
(1) UMP <=> UDP. ATP + UMP <=> ADP + UDP (R00158, EC 2.7.4.22). Catalysed by uridylate kinase: pyrH (B841_08155).
(2) UDP <=> UTP. ATP + UDP <=> ADP + UTP (R00156, EC 2.7.4.6). Catalysed by nucleoside-diphosphate kinase: ndk.
(3) UTP => CTP. Reaction R00571 or R00573. No gene is listed for this step.
(4) CTP <=> CDP. ATP + CDP <=> ADP + CTP (R00570, EC 2.7.4.6). Catalysed by nucleoside-diphosphate kinase: ndk.

## Further reactions
- 3-Oxopropanoate => 3-Hydroxypropanoate. 3-Hydroxypropanoate + NADP+ <=> 3-Oxopropanoate + NADPH + H+ (R09289, EC 1.1.1.-). Catalysed by 3-hydroxypropanoate dehydrogenase: B841_01045.
- Uracil => UMP. UMP + Diphosphate <=> Uracil + 5-Phospho-alpha-D-ribose 1-diphosphate (R00966, EC 2.4.2.9). Catalysed by uracil phosphoribosyltransferase: upp (B841_03145); pyrimidine operon attenuation protein / uracil phosphoribosyltransferase: B841_07220.
- UMP => Uridine. UMP + H2O <=> Uridine + Orthophosphate (R00963, EC 3.1.3.5). Catalysed by 5'-nucleotidase: B841_07375.
- dUMP => dUDP. ATP + dUMP <=> ADP + dUDP (R02098, EC 2.7.4.9). Catalysed by dTMP kinase: B841_03470.
- dUMP => Deoxyuridine. dUMP + H2O <=> Deoxyuridine + Orthophosphate (R02102, EC 3.1.3.5). Catalysed by 5'-nucleotidase: B841_07375.
- Deoxyuridine => dUMP. ATP + Deoxyuridine <=> ADP + dUMP (R02099, EC 2.7.1.21). Catalysed by thymidine kinase: B841_04915.
- dTMP => Thymidine. dTMP + H2O <=> Thymidine + Orthophosphate (R01569, EC 3.1.3.5). Catalysed by 5'-nucleotidase: B841_07375.
- Thymidine => dTMP. ATP + Thymidine <=> ADP + dTMP (R01567, EC 2.7.1.21). Catalysed by thymidine kinase: B841_04915.
- dTTP => dTMP. dTTP + H2O <=> dTMP + Diphosphate (R11323, EC 3.6.1.-). Catalysed by nucleoside triphosphate pyrophosphatase: B841_03335.
- UTP => UMP. UTP + H2O <=> UMP + Diphosphate (R00662, EC 3.6.1.-). Catalysed by nucleoside triphosphate pyrophosphatase: B841_03335.
- UTP => dUTP. UTP + Formate <=> dUTP + CO2 + H2O (R11635, EC 1.1.98.6). Catalysed by ribonucleoside-triphosphate reductase (formate): B841_10505.
- CTP => CMP. CTP + H2O <=> CMP + Diphosphate (R00515, EC 3.6.1.-). Catalysed by nucleoside triphosphate pyrophosphatase: B841_03335.
- CMP => Cytidine. CMP + H2O <=> Cytidine + Orthophosphate (R00511, EC 3.1.3.5). Catalysed by 5'-nucleotidase: B841_07375.
- CMP <=> CDP. ATP + CMP <=> ADP + CDP (R00512, EC 2.7.4.25). Catalysed by CMP/dCMP kinase: cmk (B841_06525).
- dCMP => Deoxycytidine. dCMP + H2O <=> Deoxycytidine + Orthophosphate (R01664, EC 3.1.3.5). Catalysed by 5'-nucleotidase: B841_07375.
- dCMP <=> dCDP. ATP + dCMP <=> ADP + dCDP (R01665, EC 2.7.4.25). Catalysed by CMP/dCMP kinase: cmk.
- 2'-Deoxy-5-hydroxymethylcytidine-5'-diphosphate => 2'-Deoxy-5-hydroxymethylcytidine-5'-triphosphate. 2'-Deoxy-5-hydroxymethylcytidine-5'-diphosphate + ATP <=> 2'-Deoxy-5-hydroxymethylcytidine-5'-triphosphate + ADP (R00139, EC 2.7.4.6). Catalysed by nucleoside-diphosphate kinase: ndk.
- dCTP => dUTP. dCTP + H2O <=> dUTP + Ammonia (R02325, EC 3.5.4.13). Catalysed by dCTP deaminase: dcd (B841_11860).
- CTP => dCTP. CTP + Formate <=> dCTP + CO2 + H2O (R11636, EC 1.1.98.6). Catalysed by ribonucleoside-triphosphate reductase (formate): B841_10505.

## Modules complete in this genome
- Deoxyribonucleotide biosynthesis, ADP/GDP/CDP/UDP => dATP/dGTP/dCTP/dUTP (M00053)
- Pyrimidine deoxyribonucleotide biosynthesis, UDP => dTTP (M00938)
